Autoimmune thyroid disease - Trichosurus vulpecula (common brushtail)
KEGG pathway tvp05320
Organism: Trichosurus vulpecula (common brushtail) (Eukaryotes > Animals > Mammals > other Metatheria)
Genes are placed on KEGG's reference pathway by orthology. The organism may not use every step.
Class: Human Diseases > Immune disease

[Interactions and regulation (reference wiring, genes placed by orthology)]
  CD80/CD86 activates CD28.
  FASLG activates FAS.
  CD40LG activates CD40.
  CD86 activates CD28.

[Genes]
  TPO (118844045): thyroid peroxidase [K00431; EC 1.11.1.8]
  118829430: granzyme B [K01353; EC 3.4.21.79]
  CD40 (118840774): tumor necrosis factor receptor superfamily member 5 [K03160]
  CD40LG (118832895): CD40 ligand [K03161]
  TSHR (118828799): thyrotropin receptor [K04249]
  FASLG (118848364): tumor necrosis factor ligand superfamily member 6 [K04389]
  FAS (118829236): tumor necrosis factor receptor superfamily member 6 isoform X1 [K04390]
  TSHB (118858349): thyrotropin subunit beta [K05251]
  CD80 (118839545): CD80 antigen [K05412]
  CD86 (118838730): CD86 antigen [K05413]
  118831614: interferon alpha [K05414]
  118831665: interferon alpha [K05414]
  118831668: interferon alpha [K05414]
  118831684: interferon alpha [K05414]
  118833434: interferon alpha [K05414]
  118833537: interferon alpha [K05414]
  118833550: interferon alpha [K05414]
  118833552: interferon alpha [K05414]
  118833554: interferon alpha [K05414]
  118833559: interferon alpha [K05414]
  118833564: interferon alpha [K05414]
  118833565: interferon alpha [K05414]
  118833567: interferon alpha [K05414]
  118833589: interferon alpha [K05414]
  118833624: interferon alpha [K05414]
  118840427: interferon alpha [K05414]
  118840434: interferon alpha [K05414]
  118840441: interferon alpha [K05414]
  IL5 (118844558): interleukin-5 [K05428]
  IL2 (118852823): interleukin-2 [K05429]
  IL4 (118841351): interleukin-4 [K05430]
  IL10 (118848292): interleukin-10 [K05443]
  CD28 (118847140): CD28 antigen [K06470]
  CTLA4 (118848371): cytotoxic T-lymphocyte-associated protein 4 [K06538]
  118833278: class I histocompatibility antigen, Gogo-OKO alpha chain-like [K06751]
  118858011: BOLA class I histocompatibility antigen, alpha chain BL3-7-like [K06751]
  118857865: HLA class II histocompatibility antigen, DRB1 beta chain-like [K06752]
  118858578: DLA class II histocompatibility antigen, DR-1 beta chain-like isoform X1 [K06752]
  PRF1 (118859095): perforin 1 [K07818]
  CGA (118858572): glycoprotein hormones alpha chain [K08522]
  TG (118834184): thyroglobulin [K10809]
